Pathway: Sphingolipid metabolism - Enhydra lutris kenyoni (northern sea otter)
KEGG pathway elk00600
Organism: Enhydra lutris kenyoni (northern sea otter) (Eukaryotes > Animals > Mammals > Carnivora)
The steps and any description are KEGG's general ones. This genome's genes are matched to them by orthology.
Class: Metabolism > Lipid metabolism

[Sphingosine biosynthesis (module M00099, complete in this genome)]
Step 1: Palmitoyl-CoA => 3-Dehydrosphinganine. Palmitoyl-CoA + L-Serine <=> 3-Dehydrosphinganine + CoA + CO2 (R01281, EC 2.3.1.50). Catalysed by serine palmitoyltransferase: 111141782, 111148513, 111153496.
Step 2: 3-Dehydrosphinganine => Sphinganine. Sphinganine + NADP+ <=> 3-Dehydrosphinganine + NADPH + H+ (R02978, EC 1.1.1.102). Catalysed by 3-dehydrosphinganine reductase: 111154250.
Step 3: Sphinganine => Dihydroceramide. Acyl-CoA + Sphinganine <=> CoA + Dihydroceramide (R06517, EC 2.3.1.291, 2.3.1.297, 2.3.1.298, 2.3.1.299). Catalysed by sphingoid base N-stearoyltransferase: 111144244; sphingoid base N-palmitoyltransferase: 111145572, 111157957; very-long-chain ceramide synthase: 111161793, 111162066; very-long-chain ceramide synthase / ultra-long-chain ceramide synthase: 111152682.
Step 4: Dihydroceramide => N-Acylsphingosine. Dihydroceramide + 2 Ferrocytochrome b5 + Oxygen + 2 H+ <=> N-Acylsphingosine + 2 Ferricytochrome b5 + 2 H2O (R06519, EC 1.14.19.17). Catalysed by sphingolipid 4-desaturase/C4-monooxygenase: 111148688, 111150825.
Step 5: N-Acylsphingosine => Sphingosine. N-Acylsphingosine + H2O <=> Fatty acid + Sphingosine (R01494, EC 3.5.1.23). Catalysed by alkaline ceramidase: 111156598, 111161901; acid ceramidase: 111144609; neutral ceramidase: 111145321.

[Lactosylceramide biosynthesis (module M00066, complete in this genome)]
Step 1: N-Acylsphingosine => Glucosylceramide. UDP-glucose + N-Acylsphingosine <=> UDP + Glucosylceramide (R01497, EC 2.4.1.80). Catalysed by ceramide glucosyltransferase: 111145657.
Step 2: Glucosylceramide => Lactosylceramide. Glucosylceramide + UDP-alpha-D-galactose <=> Lactosylceramide + UDP (R03354, EC 2.4.1.274). Catalysed by beta-1,4-galactosyltransferase 6: 111142529; beta-1,4-galactosyltransferase 5: 111141506.

[Sphingosine degradation (module M00100, complete in this genome)]
Step 1: Sphingosine => Sphingosine 1-phosphate. Sphingosine + ATP <=> Sphingosine 1-phosphate + ADP (R01926, EC 2.7.1.91). Catalysed by sphingosine kinase: 111160330, 111160728.
Step 2: Sphingosine 1-phosphate => Ethanolamine phosphate. Sphingosine 1-phosphate <=> Ethanolamine phosphate + Hexadecenal (R06516, EC 4.1.2.27). Catalysed by sphinganine-1-phosphate aldolase: 111145250.

[Sulfoglycolipids biosynthesis, ceramide/1-alkyl-2-acylglycerol => sulfatide/seminolipid (module M00067, complete in this genome)]
Step 1: N-Acylsphingosine => Galactosylceramide. UDP-alpha-D-galactose + N-Acylsphingosine <=> UDP + Galactosylceramide (R01500, EC 2.4.1.47). Catalysed by ceramide galactosyltransferase: 111156987.
Step 2: Galactosylceramide => Sulfatide. 3'-Phosphoadenylyl sulfate + Galactosylceramide <=> Adenosine 3',5'-bisphosphate + Sulfatide (R04017, EC 2.8.2.11). Catalysed by galactosylceramide sulfotransferase: 111160045.
Step 3: New starting compound: 1-Alkyl-2-acylglycerol => Galactosyl-1-alkyl-2-acylglycerol. 1-Alkyl-2-acylglycerol + UDP-alpha-D-galactose <=> Galactosyl-1-alkyl-2-acylglycerol + UDP (R10804, EC 2.4.1.47). Catalysed by ceramide galactosyltransferase: 111156987.
Step 4: Galactosyl-1-alkyl-2-acylglycerol => Seminolipid. 3'-Phosphoadenylyl sulfate + Galactosyl-1-alkyl-2-acylglycerol <=> Adenosine 3',5'-bisphosphate + Seminolipid (R10805, EC 2.8.2.11). Catalysed by galactosylceramide sulfotransferase: 111160045.

[Further reactions]
Dihydroceramide => Sphinganine. Dihydroceramide + H2O <=> Fatty acid + Sphinganine (R06518, EC 3.5.1.23). Catalysed by dihydroceramidase: 111140081; acid ceramidase: 111144609; neutral ceramidase: 111145321.
Sphinganine => Sphinganine 1-phosphate. ATP + Sphinganine <=> ADP + Sphinganine 1-phosphate (R02976, EC 2.7.1.91). Catalysed by sphingosine kinase: 111160330, 111160728.
Sphinganine 1-phosphate => Ethanolamine phosphate. Sphinganine 1-phosphate <=> Ethanolamine phosphate + Hexadecanal (R02464, EC 4.1.2.27). Catalysed by sphinganine-1-phosphate aldolase: 111145250.
Sphinganine 1-phosphate => Sphinganine. Sphinganine 1-phosphate + H2O <=> Sphinganine + Orthophosphate (R06520, EC 3.1.3.4). Catalysed by phospholipid phosphatase: 111142827, 111143080, 111156867, 111161764; sphingosine-1-phosphate phosphatase 1: 111161192; sphingosine-1-phosphate phosphotase 2: 111138525.
Phytoceramide => Phytosphingosine. Phytoceramide + H2O <=> Fatty acid + Phytosphingosine (R06528, EC 3.5.1.23). Catalysed by acid ceramidase: 111144609; neutral ceramidase: 111145321.
N-Acylsphingosine => Ceramide 1-phosphate. ATP + N-Acylsphingosine <=> ADP + Ceramide 1-phosphate (R01495, EC 2.7.1.138). Catalysed by ceramide kinase: 111157462.
Ceramide 1-phosphate => N-Acylsphingosine. Ceramide 1-phosphate + H2O <=> N-Acylsphingosine + Orthophosphate (R06522, EC 3.1.3.4). Catalysed by phospholipid phosphatase: 111142827, 111143080, 111156867, 111161764; sphingosine-1-phosphate phosphatase 1: 111161192; sphingosine-1-phosphate phosphotase 2: 111138525.
Galactosylceramide => N-Acylsphingosine. Galactosylceramide + H2O <=> D-Galactose + N-Acylsphingosine (R03617, EC 3.2.1.46). Catalysed by galactosylceramidase: 111148622.
Sphingomyelin => N-Acylsphingosine. Sphingomyelin + H2O <=> N-Acylsphingosine + Choline phosphate (R02541, EC 3.1.4.12). Catalysed by sphingomyelin phosphodiesterase: 111159436; sphingomyelin phosphodiesterase 2: 111158286; sphingomyelin phosphodiesterase 3: 111153026; sphingomyelin phosphodiesterase 4: 111142501; ectonucleotide pyrophosphatase/phosphodiesterase family member 7: 111156273, 111160441.
N-Acylsphingosine <=> Sphingomyelin. N-Acylsphingosine + Phosphatidylcholine <=> Sphingomyelin + 1,2-Diacyl-sn-glycerol (R08969, EC 2.7.8.27). Catalysed by sphingomyelin synthase / ceramide phosphoethanolamine synthase / phosphatidylethanolamine phospholipase C: 111145303, 111157064.
N-Acylsphingosine => Ceramide phosphoethanolamine. Phosphatidylethanolamine + N-Acylsphingosine <=> Ceramide phosphoethanolamine + 1,2-Diacyl-sn-glycerol (R13541, EC 2.7.8.48). Catalysed by sphingomyelin synthase / ceramide phosphoethanolamine synthase / phosphatidylethanolamine phospholipase C: 111145303, 111157064; ceramide phosphoethanolamine synthase / phosphatidylethanolamine phospholipase C: 111145441.
Digalactosylceramide => Galactosylceramide. Digalactosylceramide + H2O <=> Galactosylceramide + D-Galactose (R04019, EC 3.2.1.22). Catalysed by alpha-galactosidase: 111159184.
Sulfatide => Galactosylceramide. Sulfatide + H2O <=> Galactosylceramide + Sulfate (R04856, EC 3.1.6.8). Catalysed by arylsulfatase A: 111157535.
Digalactosylceramide => Digalactosylceramide sulfate. 3'-Phosphoadenylyl sulfate + Digalactosylceramide <=> Adenosine 3',5'-bisphosphate + Digalactosylceramide sulfate (R05105, EC 2.8.2.11). Catalysed by galactosylceramide sulfotransferase: 111160045.
Sphingosine => N-Acylsphingosine. Acyl-CoA + Sphingosine <=> CoA + N-Acylsphingosine (R01496, EC 2.3.1.291, 2.3.1.297, 2.3.1.298, 2.3.1.299). Catalysed by sphingoid base N-stearoyltransferase: 111144244; sphingoid base N-palmitoyltransferase: 111145572, 111157957; very-long-chain ceramide synthase: 111161793, 111162066; very-long-chain ceramide synthase / ultra-long-chain ceramide synthase: 111152682.
Sphingosine => Psychosine. UDP-alpha-D-galactose + Sphingosine <=> UDP + Psychosine (R01928, EC 2.4.1.47). Catalysed by ceramide galactosyltransferase: 111156987.
Psychosine => Sphingosine. Psychosine + H2O <=> D-Galactose + Sphingosine (R13179, EC 3.2.1.46). Catalysed by galactosylceramidase: 111148622.
Glucosylceramide => N-Acylsphingosine. Glucosylceramide + H2O <=> D-Glucose + N-Acylsphingosine (R01498, EC 3.2.1.45). Catalysed by glucosylceramidase: GBA1 (111138892); non-lysosomal glucosylceramidase: 111146278.
Lactosylceramide => Glucosylceramide. Lactosylceramide + H2O <=> Glucosylceramide + D-Galactose (R03355, EC 3.2.1.23). Catalysed by beta-galactosidase: 111159077.
Lactosylceramide => Lactosylceramide sulfate. 3'-Phosphoadenylyl sulfate + Lactosylceramide <=> Adenosine 3',5'-bisphosphate + Lactosylceramide sulfate (R12960, EC 2.8.2.11). Catalysed by galactosylceramide sulfotransferase: 111160045.
Lactosylceramide sulfate => Lactosylceramide. Lactosylceramide sulfate + H2O <=> Lactosylceramide + Sulfate (R12961, EC 3.1.6.8). Catalysed by arylsulfatase A: 111157535.
Lactosylceramide sulfate => Gangliotriaosylceramide-II3 sulfate. UDP-N-acetyl-D-galactosamine + Lactosylceramide sulfate <=> UDP + Gangliotriaosylceramide-II3 sulfate (R12962, EC 2.4.1.92). Catalysed by (N-Acetylneuraminyl)-galactosylglucosylceramide N-acetylgalactosaminyltransferase: 111160216.
Gangliotriaosylceramide-II3 sulfate => Lactosylceramide sulfate. Gangliotriaosylceramide-II3 sulfate + H2O <=> Lactosylceramide sulfate + N-Acetyl-D-galactosamine (R12963, EC 3.2.1.52). Catalysed by hexosaminidase: 111148238, 111153259.
Sphingosine 1-phosphate => Sphingosine. Sphingosine 1-phosphate + H2O <=> Sphingosine + Orthophosphate (R06521, EC 3.1.3.4). Catalysed by phospholipid phosphatase: 111142827, 111143080, 111156867, 111161764; sphingosine-1-phosphate phosphatase 1: 111161192; sphingosine-1-phosphate phosphotase 2: 111138525.
GM4 => Galactosylceramide. Galactosylceramide + N-Acetylneuraminate <=> GM4 + H2O (R04018, EC 3.2.1.18). Catalysed by sialidase-1: 111152263; sialidase-2/3/4: 111144010, 111145777, 111159449.
Globoside => alpha-D-Galactosyl-(1->4)-beta-D-galactosyl-(1->4)-beta-D-glucosyl-(1<->1)-ceramide. alpha-D-Galactosyl-(1->4)-beta-D-galactosyl-(1->4)-beta-D-glucosyl-(1<->1)-ceramide + N-Acetyl-D-galactosamine <=> Globoside + H2O (R04184, EC 3.2.1.52). Catalysed by hexosaminidase: 111148238, 111153259.
alpha-D-Galactosyl-(1->4)-beta-D-galactosyl-(1->4)-beta-D-glucosyl-(1<->1)-ceramide => Lactosylceramide. alpha-D-Galactosyl-(1->4)-beta-D-galactosyl-(1->4)-beta-D-glucosyl-(1<->1)-ceramide + H2O <=> D-Galactose + Lactosylceramide (R03618, EC 3.2.1.22). Catalysed by alpha-galactosidase: 111159184.
D-Galactosyl-N-acetyl-D-galactosaminyl-(N-acetylneuraminyl)-D-galactosyl-D-glucosylceramide => N-Acetyl-D-galactosaminyl-(N-acetylneuraminyl)-D-galactosyl-D-glucosylceramide. D-Galactosyl-N-acetyl-D-galactosaminyl-(N-acetylneuraminyl)-D-galactosyl-D-glucosylceramide + H2O <=> N-Acetyl-D-galactosaminyl-(N-acetylneuraminyl)-D-galactosyl-D-glucosylceramide + D-Galactose (R04633, EC 3.2.1.23). Catalysed by beta-galactosidase: 111159077.
N-Acetyl-D-galactosaminyl-(N-acetylneuraminyl)-D-galactosyl-D-glucosylceramide => GM3. N-Acetyl-D-galactosaminyl-(N-acetylneuraminyl)-D-galactosyl-D-glucosylceramide + H2O <=> GM3 + N-Acetyl-D-galactosamine (R04586, EC 3.2.1.52). Catalysed by hexosaminidase: 111148238, 111153259.
GM3 => Lactosylceramide. Lactosylceramide + N-Acetylneuraminate <=> GM3 + H2O (R03491, EC 3.2.1.18). Catalysed by sialidase-1: 111152263; sialidase-2/3/4: 111144010, 111145777, 111159449.
GA1 => GA2. GA1 + H2O <=> GA2 + D-Galactose (R05112, EC 3.2.1.23). Catalysed by beta-galactosidase: 111159077.
GA2 => Lactosylceramide. GA2 + H2O <=> Lactosylceramide + N-Acetyl-D-galactosamine (R03492, EC 3.2.1.52). Catalysed by hexosaminidase: 111148238, 111153259.
D-Glucosylsphingosine => Sphingosine. D-Glucosylsphingosine + H2O <=> D-Glucose + Sphingosine (R13178, EC 3.2.1.45). Catalysed by glucosylceramidase: GBA1; non-lysosomal glucosylceramidase: 111146278.

[Other genes on the map]
PSAP (111144740): prosaposin isoform X1 [K12382]
111140986: ganglioside GM2 activator [K12383]

[Modules complete in this genome]
Lactosylceramide biosynthesis (M00066)
Sphingosine biosynthesis (M00099)
Sphingosine degradation (M00100)
Sulfoglycolipids biosynthesis, ceramide/1-alkyl-2-acylglycerol => sulfatide/seminolipid (M00067)
Ceramide biosynthesis (M00094)
